Organism: Ogataea arabinofermentans. Proteins placed by automatic annotation (unreviewed entries).

Sub-pathway: D-glyceraldehyde 3-phosphate and glycerone phosphate from D-glucose
Step 1 of 4: hexokinase (EC 2.7.1.1); glucokinase (EC 2.7.1.2). Genes: CANARDRAFT_27680 (A0A1E4T3Z6), CANARDRAFT_174217 (A0A1E4T5X1)
  D-glucose + ATP = D-glucose 6-phosphate + ADP + H(+) [RHEA:17825]
  a D-hexose + ATP = a D-hexose 6-phosphate + ADP + H(+) [RHEA:22740]
  D-fructose + ATP = D-fructose 6-phosphate + ADP + H(+) [RHEA:16125]
Step 2 of 4: glucose-6-phosphate isomerase (EC 5.3.1.9). Genes: pgi (CANARDRAFT_5761, A0A1E4T6A8)
  alpha-D-glucose 6-phosphate = beta-D-fructose 6-phosphate [RHEA:11816]
Step 3 of 4: 6-phosphofructokinase (EC 2.7.1.11). Genes: CANARDRAFT_29105 (A0A1E4SYJ4), CANARDRAFT_6191 (A0A1E4T4B4)
  beta-D-fructose 6-phosphate + ATP = beta-D-fructose 1,6-bisphosphate + ADP + H(+) [RHEA:16109]
Step 4 of 4: fructose-bisphosphate aldolase (EC 4.1.2.13). Genes: CANARDRAFT_22254 (A0A1E4T3X0), CANARDRAFT_5866 (A0A1E4T6D4)
  beta-D-fructose 1,6-bisphosphate = D-glyceraldehyde 3-phosphate + dihydroxyacetone phosphate [RHEA:14729]

Sub-pathway: D-glyceraldehyde 3-phosphate from glycerone phosphate
Step 1 of 1: triose-phosphate isomerase (EC 5.3.1.1). Genes: CANARDRAFT_29950 (A0A1E4SVG8)
  D-glyceraldehyde 3-phosphate = dihydroxyacetone phosphate [RHEA:18585]

Sub-pathway: pyruvate from D-glyceraldehyde 3-phosphate
Step 1 of 5: glyceraldehyde-3-phosphate dehydrogenase (phosphorylating) (EC 1.2.1.12); glyceraldehyde-3-phosphate dehydrogenase (NAD(P)(+)) (phosphorylating) (EC 1.2.1.59). Genes: CANARDRAFT_10437 (A0A1E4ST21)
  D-glyceraldehyde 3-phosphate + phosphate + NAD(+) = (2R)-3-phospho-glyceroyl phosphate + NADH + H(+) [RHEA:10300]
Step 3 of 5: phosphoglycerate mutase (2,3-diphosphoglycerate-dependent) (EC 5.4.2.11); phosphoglycerate mutase (2,3-diphosphoglycerate-independent) (EC 5.4.2.12). Genes: CANARDRAFT_196105 (A0A1E4T5B6), CANARDRAFT_5464 (A0A1E4T8S7)
  (2R)-2-phosphoglycerate = (2R)-3-phosphoglycerate [RHEA:15901]
Step 4 of 5: phosphopyruvate hydratase (EC 4.2.1.11). Genes: CANARDRAFT_26063 (A0A1E4T7Y5)
  (2R)-2-phosphoglycerate = phosphoenolpyruvate + H2O [RHEA:10164]
Step 5 of 5: pyruvate kinase (EC 2.7.1.40). Genes: CANARDRAFT_203183 (A0A1E4SVI5)
  pyruvate + ATP = phosphoenolpyruvate + ADP + H(+) [RHEA:18157]

Not placed at a step:
Other members. Genes: CANARDRAFT_9119 (A0A1E4SWG4), CANARDRAFT_181622 (A0A1E4T4Q8)

Pathway: glycolysis (carbohydrate degradation) in Ogataea arabinofermentans.
